# Phytohormone action > cytokinin > perception and signal transduction > signalling pathway activator (CKI1)

Organism: Gossypium hirsutum
Source: MapMan bin assignment (PLAZA 5.0)

Genes assigned to this bin (5):
- Gohir.A12G125250
- Gohir.D11G282900
- Gohir.D12G128900
- Gohir.A12G125200
- Gohir.A11G272700

Identifier: 11.4.2.3
Parent bin: Phytohormone action > cytokinin > perception and signal transduction
